Urea cycle in Bacillus oleivorans

Class: Nitrogen metabolism. Proteins placed by automatic annotation (unreviewed entries).

Sub-pathway: L-ornithine and urea from L-arginine
Step 1 of 1: arginase (EC 3.5.3.1). Genes: SAMN05877753_10911 (A0A285D3B6)
  L-arginine + H2O = urea + L-ornithine [RHEA:20569]
